A KEGG organism pathway
Organism: Vreelandella sulfidaeris (Prokaryotes > Bacteria > other Gammaproteobacteria > Vreelandella)
Genes are placed on KEGG's reference pathway by orthology. The organism may not use every step.

[Reaction sequence 1 (genes listed for only part of it)]
(1) L-Aspartate => 4-Phospho-L-aspartate. ATP + L-Aspartate <=> ADP + 4-Phospho-L-aspartate (R00480, EC 2.7.2.4). Catalysed by aspartate kinase: HSBAA_10670.
(2) 4-Phospho-L-aspartate => L-Aspartate 4-semialdehyde. L-Aspartate 4-semialdehyde + Orthophosphate + NADP+ <=> 4-Phospho-L-aspartate + NADPH + H+ (R02291, EC 1.2.1.11). Catalysed by aspartate-semialdehyde dehydrogenase: HSBAA_37250.
(3) L-Aspartate 4-semialdehyde <=> L-Homoserine. L-Homoserine + NAD+ <=> L-Aspartate 4-semialdehyde + NADH + H+ (R01773, EC 1.1.1.3). Catalysed by homoserine dehydrogenase: HSBAA_06440. Alternatively: L-Homoserine + NADP+ <=> L-Aspartate 4-semialdehyde + NADPH + H+ (R01775, EC 1.1.1.3). Catalysed by homoserine dehydrogenase: HSBAA_06440.
(4) L-Homoserine <=> O-Succinyl-L-homoserine. Succinyl-CoA + L-Homoserine <=> CoA + O-Succinyl-L-homoserine (R01777, EC 2.3.1.46). Catalysed by homoserine O-acetyltransferase/O-succinyltransferase: HSBAA_09950.
(5) O-Succinyl-L-homoserine => L-Cystathionine. Reaction R03260. No gene is listed for this step.
(6) From the product of step 3: L-Homoserine => O-Phospho-L-homoserine. Reaction R01771. No gene is listed for this step.
(7) O-Phospho-L-homoserine => L-Cystathionine. Reaction R13363. No gene is listed for this step.
(8) L-Cystathionine => L-Homocysteine. L-Cystathionine + H2O <=> L-Homocysteine + Ammonia + Pyruvate (R01286, EC 4.4.1.13). Catalysed by cysteine-S-conjugate beta-lyase: HSBAA_06100.
(9) L-Homocysteine => L-Methionine. 5-Methyltetrahydrofolate + L-Homocysteine <=> Tetrahydrofolate + L-Methionine (R00946, EC 2.1.1.13). Catalysed by 5-methyltetrahydrofolate--homocysteine methyltransferase: HSBAA_32770. Alternatively: 5-Methyltetrahydropteroyltri-L-glutamate + L-Homocysteine <=> Tetrahydropteroyltri-L-glutamate + L-Methionine (R04405, EC 2.1.1.14). Catalysed by 5-methyltetrahydropteroyltriglutamate--homocysteine methyltransferase: HSBAA_53640.

[Reaction sequence 2 (genes listed for only part of it)]
(1) L-Methionine => S-Adenosyl-L-methionine. Orthophosphate + Diphosphate + S-Adenosyl-L-methionine <=> ATP + L-Methionine + H2O (R00177, EC 2.5.1.6). Catalysed by S-adenosylmethionine synthetase: HSBAA_01030.
(2) S-Adenosyl-L-methionine => S-Adenosyl-L-homocysteine. Reaction R10404. No gene is listed for this step.
(3) S-Adenosyl-L-homocysteine => S-Ribosyl-L-homocysteine. S-Adenosyl-L-homocysteine + H2O <=> S-Ribosyl-L-homocysteine + Adenine (R00194, EC 3.2.2.9). Catalysed by adenosylhomocysteine nucleosidase: HSBAA_31660.
(4) S-Ribosyl-L-homocysteine => L-Homocysteine. S-Ribosyl-L-homocysteine <=> (S)-4,5-Dihydroxypentane-2,3-dione + L-Homocysteine (R01291, EC 4.4.1.21). Catalysed by S-ribosylhomocysteine lyase: luxS (HSBAA_50270).
(5) L-Homocysteine => L-Cystathionine. Reaction R10305. No gene is listed for this step.
(6) L-Cystathionine <=> L-Cysteine. Reaction R01001. No gene is listed for this step.

[Further reactions]
* S-Adenosyl-L-methionine => S-Adenosylmethioninamine. S-Adenosyl-L-methionine + H+ <=> S-Adenosylmethioninamine + CO2 (R00178, EC 4.1.1.50). Catalysed by S-adenosylmethionine decarboxylase: HSBAA_49590.
* S-Adenosylmethioninamine => 5'-Methylthioadenosine. S-Adenosylmethioninamine + Putrescine <=> 5'-Methylthioadenosine + Spermidine (R01920, EC 2.5.1.16). Catalysed by spermidine synthase: speE (HSBAA_62940).
* 5'-Methylthioadenosine => 5-Methylthio-D-ribose. 5'-Methylthioadenosine + H2O <=> Adenine + 5-Methylthio-D-ribose (R01401, EC 3.2.2.9). Catalysed by adenosylhomocysteine nucleosidase: HSBAA_31660.
* 5'-Methylthioadenosine => S-Methyl-5-thio-D-ribose 1-phosphate. 5'-Methylthioadenosine + Orthophosphate <=> Adenine + S-Methyl-5-thio-D-ribose 1-phosphate (R01402, EC 2.4.2.28). Catalysed by purine-nucleoside/S-methyl-5'-thioadenosine phosphorylase / adenosine deaminase: HSBAA_55120.
* L-Serine <=> O-Acetyl-L-serine. L-Serine + Acetyl-CoA <=> O-Acetyl-L-serine + CoA (R00586, EC 2.3.1.30). Catalysed by serine O-acetyltransferase: cysE (HSBAA_09170).
* Methanethiol => L-Methionine. O-Acetyl-L-homoserine + Methanethiol <=> L-Methionine + Acetate (R00651, EC 2.5.1.49). Catalysed by O-acetylhomoserine (thiol)-lyase: HSBAA_61110.
* L-Homoserine => O-Acetyl-L-homoserine. Acetyl-CoA + L-Homoserine <=> CoA + O-Acetyl-L-homoserine (R01776, EC 2.3.1.31). Catalysed by homoserine O-acetyltransferase/O-succinyltransferase: HSBAA_09950.
* O-Acetyl-L-homoserine => L-Homocysteine. O-Acetyl-L-homoserine + Hydrogen sulfide <=> L-Homocysteine + Acetate (R01287, EC 2.5.1.49). Catalysed by O-acetylhomoserine (thiol)-lyase: HSBAA_61110.
* O-Acetyl-L-homoserine => L-Homocysteine. O-Acetyl-L-homoserine + Thiosulfate + Thioredoxin + H+ <=> L-Homocysteine + Sulfite + Thioredoxin disulfide + Acetate (R02026). Catalysed by O-acetylhomoserine (thiol)-lyase: HSBAA_61110.
* (S)-2-Aminobutanoate => gamma-L-Glutamyl-L-2-aminobutyrate. ATP + L-Glutamate + (S)-2-Aminobutanoate <=> ADP + Orthophosphate + gamma-L-Glutamyl-L-2-aminobutyrate (R10993, EC 6.3.2.2). Catalysed by glutamate---cysteine ligase: HSBAA_20160.
* gamma-L-Glutamyl-L-2-aminobutyrate => Ophthalmate. ATP + gamma-L-Glutamyl-L-2-aminobutyrate + Glycine <=> ADP + Orthophosphate + Ophthalmate (R10994, EC 6.3.2.3). Catalysed by glutathione synthase: gshB (HSBAA_00770).
* O-Succinyl-L-homoserine => L-Homocysteine. O-Succinyl-L-homoserine + Hydrogen sulfide <=> L-Homocysteine + Succinate (R01288, EC 2.5.1.-). Catalysed by O-succinylhomoserine sulfhydrylase: HSBAA_37030.
* L-Cysteine <=> Pyruvate. L-Cysteine + H2O <=> Hydrogen sulfide + Pyruvate + Ammonia (R00782, EC 4.4.1.13). Catalysed by cysteine-S-conjugate beta-lyase: HSBAA_06100.
* Mercaptopyruvate => Pyruvate. Mercaptopyruvate + Thioredoxin <=> Hydrogen sulfide + Pyruvate + Thioredoxin disulfide (R03105, EC 2.8.1.2). Catalysed by thiosulfate/3-mercaptopyruvate sulfurtransferase: HSBAA_23420, HSBAA_33790.
* L-Cystine => Thiocysteine. L-Cystine + H2O <=> Pyruvate + Ammonia + Thiocysteine (R02408, EC 4.4.1.13). Catalysed by cysteine-S-conjugate beta-lyase: HSBAA_06100.
* L-Serine => Dehydroalanine. L-Serine <=> Dehydroalanine + H2O (R00590, EC 4.3.1.17). Catalysed by L-serine dehydratase: HSBAA_49240.
* 3-Phosphonooxypyruvate <=> 3-Phospho-D-glycerate. 3-Phospho-D-glycerate + NAD+ <=> 3-Phosphonooxypyruvate + NADH + H+ (R01513, EC 1.1.1.95). Catalysed by D-3-phosphoglycerate dehydrogenase / 2-oxoglutarate reductase: HSBAA_61730.
* 1-Aminocyclopropane-1-carboxylate => 2-Oxobutanoate. 1-Aminocyclopropane-1-carboxylate + H2O <=> 2-Oxobutanoate + Ammonia (R00997, EC 3.5.99.7). Catalysed by 1-aminocyclopropane-1-carboxylate deaminase: acdS (HSBAA_60450).
* O-Acetyl-L-serine => S-Sulfo-L-cysteine. O-Acetyl-L-serine + Thiosulfate <=> S-Sulfo-L-cysteine + Acetate (R03132, EC 2.5.1.144). Catalysed by S-sulfo-L-cysteine synthase (O-acetyl-L-serine-dependent): HSBAA_26150.
* L-Methionine S-oxide => L-Methionine. L-Methionine + Thioredoxin disulfide + H2O <=> L-Methionine S-oxide + Thioredoxin (R02025, EC 1.8.4.14). Catalysed by L-methionine (R)-S-oxide reductase: HSBAA_36650, HSBAA_36660.
* (2R)-3-Sulfolactate <=> 3-Sulfopyruvate. (2R)-3-Sulfolactate + NAD+ <=> 3-Sulfopyruvate + NADH + H+ (R07136, EC 1.1.1.37). Catalysed by malate dehydrogenase: HSBAA_20500.

Name of this pathway: Cysteine and methionine metabolism - Vreelandella sulfidaeris
KEGG pathway hsr00270
Class: Metabolism > Amino acid metabolism
